Organism: Setaria viridis
Source: MapMan bin assignment (PLAZA 5.0)

3-ketoacyl-CoA synthase (28):
- LOC117855581 (3-ketoacyl-CoA synthase 6)
- LOC117851471 (3-ketoacyl-CoA synthase 5)
- LOC117851865 (3-ketoacyl-CoA synthase 5)
- LOC117836150 (3-ketoacyl-CoA synthase 12)
- LOC117855378 (3-ketoacyl-CoA synthase 6)
- LOC117836761 (3-ketoacyl-CoA synthase 1)
- LOC117851895 (3-ketoacyl-CoA synthase 5)
- LOC117839554 (3-ketoacyl-CoA synthase 1)
- LOC117841525 (3-ketoacyl-CoA synthase 3)
- LOC117849652 (3-ketoacyl-CoA synthase 4)
- LOC117862752 (3-ketoacyl-CoA synthase 11)
- LOC117839167 (probable 3-ketoacyl-CoA synthase 20)
- LOC117851272 (3-ketoacyl-CoA synthase 6)
- Sevir.4G117301
- LOC117851943 (3-ketoacyl-CoA synthase 11)
- LOC117833476 (3-ketoacyl-CoA synthase 20)
- LOC117848679 (3-ketoacyl-CoA synthase 10)
- LOC117842916 (3-ketoacyl-CoA synthase 4)
- LOC117847933 (3-ketoacyl-CoA synthase 11)
- LOC117843198 (3-ketoacyl-CoA synthase 4)
- LOC117842258 (3-ketoacyl-CoA synthase 17)
- LOC117838445 (3-ketoacyl-CoA synthase 10)
- LOC117835978 (probable 3-ketoacyl-CoA synthase 20)
- LOC117865046 (3-ketoacyl-CoA synthase 6)
- LOC117839137 (3-ketoacyl-CoA synthase 12)
- LOC117855247 (3-ketoacyl-CoA synthase 5)
- LOC117839347 (3-ketoacyl-CoA synthase 6)
- LOC117864484 (3-ketoacyl-CoA synthase 5)

Subgroup 2 (2):
- LOC117836980 (fatty acid elongase 3-like)
- LOC117847078 (fatty acid elongase 3-like)

MapMan bin: Lipid metabolism > fatty acid biosynthesis > endoplasmic reticulum-localized fatty acid elongase (FAE) system > fatty acid elongation complex > condensing enzyme activities
Identifier: 5.1.6.1.4
Parent bin: Lipid metabolism > fatty acid biosynthesis > endoplasmic reticulum-localized fatty acid elongase (FAE) system > fatty acid elongation complex
Child terms with annotated genes: Lipid metabolism > fatty acid biosynthesis > endoplasmic reticulum-localized fatty acid elongase (FAE) system > fatty acid elongation complex > condensing enzyme activities > 3-ketoacyl-CoA synthase (KCS) (28); Lipid metabolism > fatty acid biosynthesis > endoplasmic reticulum-localized fatty acid elongase (FAE) system > fatty acid elongation complex > condensing enzyme activities > condensing enzyme (ELO) (2)
